UDP-α-D-glucose biosynthesis I

Organism: Amaranthus hypochondriacus
Source: AhypochondriacusCyc enzyme list, placed on PMN pathways by enzyme name (computationally predicted pathway/genome database)

Steps:
1. D-glucopyranose 6-phosphate <=> α-D-glucopyranose 1-phosphate (EC 5.4.2.2; PHOSPHOGLUCMUT-RXN)
   enzyme: phosphoglucomutase, encoded by AH012454, AH012472, AH021720, AH021104, AH012329
2. α-D-glucopyranose 1-phosphate + UTP + H+ <=> UDP-α-D-glucose + diphosphate (EC 2.7.7.64, 2.7.7.9; GLUC1PURIDYLTRANS-RXN)
   no enzyme is linked to this step in the database

Genes (5): AH012454, AH012472, AH021720, AH021104, AH012329

Identifier: PWY-7343
Synonyms: UDP-D-glucose biosynthesis
Pathway class: UDP-sugar Biosynthesis
Part of: sucrose biosynthesis I (from photosynthesis)
Evidence in the reference record: experimental

Summary (from the reference record of this pathway):
D-glucose is an extremely abundant monosaccharide that is used as an energy source in most organisms, from bacteria to humans. In humans D-glucose is the key source of energy, through aerobic respiration, but other organisms can also metabolize glucose by anaerobic respiration and fermentation. D-Glucose is also used as a precursor for the synthesis of several important substances, such as cellulose and chitin. Many organisms store glucose as an energy and carbon reserve in the form of polymers such as starch and glycogen. In addition, D-glucose is often added onto certain proteins and lipids through glycosylation, which is often critical for their functioning. The form of D-glucose used in biosynthesis is the activated sugar-nucleotide form, and usually the UDP-derived form UDP-α-D-glucose. This common activated form of glucose participates in a variety of enzymatic reactions in the cell, including the synthesis of many polysaccharaides (such as glycogen, starch, laminarin and cellulose), disaccharides (such as sucrose and α,α-trehalose) and a very large number of β-glucosides. It is also the starting molecule for the synthesis of many modified sugars that participate in the synthesis of surface polysaccharides such as the O-antigens of Gram-negative bacteria and the S-layer of Gram-positive bacteria (see superpathway of UDP-glucose-derived O-antigen building blocks biosynthesis). UDP-α-D-glucose can be converted by the enzyme EC 5.1.3.2, UDP-glucose 4-epimerase into UDP-α-D-galactose, which is a precursor for many polysaccharides on its own. It has been suggested that UDP-D-glucose can also act as an extracellular signaling molecule [PMID 12695547].
